Molybdopterin biosynthesis in Chlamydomonas reinhardtii

Class: Cofactor biosynthesis. Proteins placed by automatic annotation (unreviewed entries).

Member: molybdopterin synthase (EC 2.8.1.12). Genes: CHLRE_07g322250v5 (A0A2K3DJ43)
  2 [molybdopterin-synthase sulfur-carrier protein]-C-terminal-Gly-aminoethanethioate + cyclic pyranopterin phosphate + H2O = molybdopterin + 2 [molybdopterin-synthase sulfur-carrier protein]-C-terminal Gly-Gly + 2 H(+) [RHEA:26333]
Member: molybdopterin molybdotransferase (EC 2.10.1.1); molybdopterin adenylyltransferase (EC 2.7.7.75). Genes: Q2LGZ4, CHLRE_10g451400v5 (A0A2K3DB71)
  adenylyl-molybdopterin + molybdate = Mo-molybdopterin + AMP + H(+) [RHEA:35047]
  molybdopterin + ATP + H(+) = adenylyl-molybdopterin + diphosphate [RHEA:31331]
Member: molybdopterin-synthase adenylyltransferase (EC 2.7.7.80); molybdopterin synthase sulfurtransferase (EC 2.8.1.11). Genes: MOCS3 (CHLRE_09g402034v5, A0A2K3DF32)
  [molybdopterin-synthase sulfur-carrier protein]-C-terminal Gly-Gly + ATP + H(+) = [molybdopterin-synthase sulfur-carrier protein]-C-terminal Gly-Gly-AMP + diphosphate [RHEA:43616]
  [molybdopterin-synthase sulfur-carrier protein]-C-terminal Gly-Gly-AMP + S-sulfanyl-L-cysteinyl-[cysteine desulfurase] + AH2 = [molybdopterin-synthase sulfur-carrier protein]-C-terminal-Gly-aminoethanethioate + L-cysteinyl-[cysteine desulfurase] + A + AMP + 2 H(+) [RHEA:48612]
Member: GTP 3',8-cyclase (EC 4.1.99.22). Genes: CHLRE_13g602901v5 (A0A2K3D1A8)
  GTP + AH2 + S-adenosyl-L-methionine = (8S)-3',8-cyclo-7,8-dihydroguanosine 5'-triphosphate + 5'-deoxyadenosine + L-methionine + A + H(+) [RHEA:49576]
Member: cyclic pyranopterin monophosphate synthase (EC 4.6.1.17). Genes: CHLRE_08g361050v5 (A0A2K3DGJ6)
  (8S)-3',8-cyclo-7,8-dihydroguanosine 5'-triphosphate = cyclic pyranopterin phosphate + diphosphate [RHEA:49580]
Other members. Genes: CHLRE_08g382545v5 (A0A2K3DI56)
